A KEGG organism pathway
Organism: Hymenobacter tibetensis (Prokaryotes > Bacteria > Bacteroidota > Hymenobacter)
Projected from a reference pathway through KEGG orthologs, so not all of it need apply to this organism.

Reaction sequence 1 (genes listed for only part of it)
(1) Tetrahydrofolate <=> 5,10-Methylenetetrahydrofolate. 5,10-Methylenetetrahydrofolate + Glycine + H2O <=> Tetrahydrofolate + L-Serine (R00945, EC 2.1.2.1). Catalysed by glycine hydroxymethyltransferase: MTX78_22815.
(2) 5,10-Methylenetetrahydrofolate <=> 5,10-Methenyltetrahydrofolate. 5,10-Methylenetetrahydrofolate + NADP+ <=> 5,10-Methenyltetrahydrofolate + NADPH (R01220, EC 1.5.1.5). Catalysed by methylenetetrahydrofolate dehydrogenase (NADP+) / methenyltetrahydrofolate cyclohydrolase: MTX78_10655.
(3) 5,10-Methenyltetrahydrofolate <=> 10-Formyltetrahydrofolate. 5,10-Methenyltetrahydrofolate + H2O <=> 10-Formyltetrahydrofolate + H+ (R01655, EC 3.5.4.9). Catalysed by methylenetetrahydrofolate dehydrogenase (NADP+) / methenyltetrahydrofolate cyclohydrolase: MTX78_10655.
(4) 10-Formyltetrahydrofolate <=> Tetrahydrofolate. Reaction R00943. No gene is listed for this step.

Further reactions
  5-Methyltetrahydrofolate <=> Tetrahydrofolate. 5-Methyltetrahydrofolate + L-Homocysteine <=> Tetrahydrofolate + L-Methionine (R00946, EC 2.1.1.13). Catalysed by 5-methyltetrahydrofolate--homocysteine methyltransferase: metH (MTX78_00220).
  Tetrahydrofolate <=> 5,10-Methylenetetrahydrofolate. [Protein]-S8-aminomethyldihydrolipoyllysine + Tetrahydrofolate <=> Dihydrolipoylprotein + 5,10-Methylenetetrahydrofolate + Ammonia (R04125, EC 2.1.2.10). Catalysed by glycine cleavage system T protein (aminomethyltransferase): gcvT (MTX78_17380).
  5,10-Methylenetetrahydrofolate <=> Dihydrofolate. dUMP + 5,10-Methylenetetrahydrofolate <=> Dihydrofolate + dTMP (R02101, EC 2.1.1.45). Catalysed by thymidylate synthase: MTX78_11715.
  Dihydrofolate <=> Tetrahydrofolate. Tetrahydrofolate + NAD+ <=> Dihydrofolate + NADH + H+ (R00936, EC 1.5.1.3). Catalysed by dihydrofolate reductase: MTX78_15335.
  Dihydrofolate <=> Tetrahydrofolate. Tetrahydrofolate + NADP+ <=> Dihydrofolate + NADPH + H+ (R00939, EC 1.5.1.3). Catalysed by dihydrofolate reductase: MTX78_15335.
  5,10-Methylenetetrahydrofolate => 5-Methyltetrahydrofolate. 5-Methyltetrahydrofolate + NAD+ <=> 5,10-Methylenetetrahydrofolate + NADH + H+ (R07168, EC 1.5.1.54). Catalysed by methylenetetrahydrofolate reductase (NADH): metF (MTX78_00225).
  5,10-Methenyltetrahydrofolate => Folinic acid. Folinic acid <=> 5,10-Methenyltetrahydrofolate + H2O (R02300, EC 2.1.2.10). Catalysed by glycine cleavage system T protein (aminomethyltransferase): gcvT.
  Folinic acid => 5,10-Methenyltetrahydrofolate. ATP + Folinic acid + H+ <=> ADP + Orthophosphate + 5,10-Methenyltetrahydrofolate (R02301, EC 6.3.3.2). Catalysed by 5-formyltetrahydrofolate cyclo-ligase: MTX78_00825.
  5,10-Methenyltetrahydrofolate => Tetrahydrofolate. 5'-Phosphoribosylglycinamide + 5,10-Methenyltetrahydrofolate + H2O <=> 5'-Phosphoribosyl-N-formylglycinamide + Tetrahydrofolate (R04326, EC 2.1.2.2). Catalysed by phosphoribosylglycinamide formyltransferase 1: MTX78_05270, purN (MTX78_21025).
  10-Formyltetrahydrofolate => Tetrahydrofolate. L-Methionyl-tRNA + 10-Formyltetrahydrofolate <=> Tetrahydrofolate + N-Formylmethionyl-tRNA (R03940, EC 2.1.2.9). Catalysed by methionyl-tRNA formyltransferase: fmt (MTX78_15330).
  10-Formyltetrahydrofolate <=> Tetrahydrofolate. 10-Formyltetrahydrofolate + 5'-Phosphoribosylglycinamide <=> Tetrahydrofolate + 5'-Phosphoribosyl-N-formylglycinamide (R04325, EC 2.1.2.2). Catalysed by phosphoribosylglycinamide formyltransferase 1: MTX78_05270, purN.
  10-Formyltetrahydrofolate <=> Tetrahydrofolate. 10-Formyltetrahydrofolate + 1-(5'-Phosphoribosyl)-5-amino-4-imidazolecarboxamide <=> Tetrahydrofolate + 1-(5'-Phosphoribosyl)-5-formamido-4-imidazolecarboxamide (R04560, EC 2.1.2.3). Catalysed by phosphoribosylaminoimidazolecarboxamide formyltransferase / IMP cyclohydrolase: purH (MTX78_03035).
  Folate => Tetrahydrofolate. Tetrahydrofolate + 2 NAD+ <=> Folate + 2 NADH + 2 H+ (R00937, EC 1.5.1.3). Catalysed by dihydrofolate reductase: MTX78_15335.
  Folate => Tetrahydrofolate. Tetrahydrofolate + 2 NADP+ <=> Folate + 2 NADPH + 2 H+ (R00940, EC 1.5.1.3). Catalysed by dihydrofolate reductase: MTX78_15335.
  Folate <=> Dihydrofolate. Dihydrofolate + NAD+ <=> Folate + NADH + H+ (R02235, EC 1.5.1.3). Catalysed by dihydrofolate reductase: MTX78_15335.
  Folate <=> Dihydrofolate. Dihydrofolate + NADP+ <=> Folate + NADPH + H+ (R02236, EC 1.5.1.3). Catalysed by dihydrofolate reductase: MTX78_15335.

This pathway is One carbon pool by folate - Hymenobacter tibetensis.
KEGG pathway htb00670
Class: Metabolism > Metabolism of cofactors and vitamins

Modules complete in this genome
  Tetrahydrofolate biosynthesis, GTP => THF (M00126)
  Glycine cleavage system (M00621)
